A KEGG organism pathway
Organism: Companilactobacillus alimentarius (Prokaryotes > Bacteria > Bacilli > Companilactobacillus)
Genes are placed on KEGG's reference pathway by orthology. The organism may not use every step.

[Reaction sequence 1]
1. Pyruvate + Thiamin diphosphate => 2-(alpha-Hydroxyethyl)thiamine diphosphate. Pyruvate + Thiamin diphosphate <=> 2-(alpha-Hydroxyethyl)thiamine diphosphate + CO2 (R00014, EC 1.2.4.1). Catalysed by pyruvate dehydrogenase E1 component subunit alpha: LA20249_01775; pyruvate dehydrogenase E1 component subunit beta: LA20249_01780.
2. 2-(alpha-Hydroxyethyl)thiamine diphosphate + Enzyme N6-(lipoyl)lysine <=> [Dihydrolipoyllysine-residue acetyltransferase] S-acetyldihydrolipoyllysine + Thiamin diphosphate (R03270, EC 1.2.4.1). Catalysed by pyruvate dehydrogenase E1 component subunit alpha: LA20249_01775; pyruvate dehydrogenase E1 component subunit beta: LA20249_01780.
3. [Dihydrolipoyllysine-residue acetyltransferase] S-acetyldihydrolipoyllysine <=> Acetyl-CoA + Enzyme N6-(dihydrolipoyl)lysine. Acetyl-CoA + Enzyme N6-(dihydrolipoyl)lysine <=> CoA + [Dihydrolipoyllysine-residue acetyltransferase] S-acetyldihydrolipoyllysine (R02569, EC 2.3.1.12). Catalysed by pyruvate dehydrogenase E2 component (dihydrolipoyllysine-residue acetyltransferase): LA20249_01785.
- Alternative to steps 1-3: Pyruvate => Acetyl-CoA. Pyruvate + CoA + NAD+ <=> Acetyl-CoA + CO2 + NADH + H+ (R00209, EC 1.2.1.104). Catalysed by pyruvate dehydrogenase E1 component subunit alpha: LA20249_01775; pyruvate dehydrogenase E1 component subunit beta: LA20249_01780; dihydrolipoyl dehydrogenase: LA20249_01790; pyruvate dehydrogenase E2 component (dihydrolipoyllysine-residue acetyltransferase): LA20249_01785.
4. Enzyme N6-(dihydrolipoyl)lysine <=> Enzyme N6-(lipoyl)lysine. Enzyme N6-(dihydrolipoyl)lysine + NAD+ <=> Enzyme N6-(lipoyl)lysine + NADH + H+ (R07618, EC 1.8.1.4). Catalysed by dihydrolipoyl dehydrogenase: LA20249_01790.

[Reaction sequence 2 (genes listed for only part of it)]
1. alpha-D-Glucose => alpha-D-Glucose 6-phosphate. ATP + alpha-D-Glucose <=> ADP + alpha-D-Glucose 6-phosphate (R01786, EC 2.7.1.2). Catalysed by glucokinase: LA20249_04195.
2. alpha-D-Glucose 6-phosphate <=> D-Fructose 6-phosphate (R13199, EC 5.3.1.9). Catalysed by glucose-6-phosphate isomerase: pgi (LA20249_00845).
3. D-Fructose 6-phosphate => D-Fructose 1,6-bisphosphate. ATP + D-Fructose 6-phosphate <=> ADP + D-Fructose 1,6-bisphosphate (R00756, EC 2.7.1.11). Catalysed by 6-phosphofructokinase 1: LA20249_02315.
4. D-Fructose 1,6-bisphosphate <=> Glycerone phosphate + D-Glyceraldehyde 3-phosphate (R01068, EC 4.1.2.13). Catalysed by fructose-bisphosphate aldolase, class II: LA20249_05710.
5. Glycerone phosphate <=> D-Glyceraldehyde 3-phosphate. D-Glyceraldehyde 3-phosphate <=> Glycerone phosphate (R01015, EC 5.3.1.1). Catalysed by triosephosphate isomerase (TIM): LA20249_04855.
6. D-Glyceraldehyde 3-phosphate <=> 3-Phospho-D-glyceroyl phosphate. Reaction R01061 or R01063. No gene is listed for this step.
7. 3-Phospho-D-glyceroyl phosphate <=> 3-Phospho-D-glycerate. ATP + 3-Phospho-D-glycerate <=> ADP + 3-Phospho-D-glyceroyl phosphate (R01512, EC 2.7.2.3). Catalysed by phosphoglycerate kinase: LA20249_04860.
8. 3-Phospho-D-glycerate <=> 2-Phospho-D-glycerate. 2-Phospho-D-glycerate <=> 3-Phospho-D-glycerate (R01518, EC 5.4.2.11). Catalysed by 2,3-bisphosphoglycerate-dependent phosphoglycerate mutase: gpmA (LA20249_10150), LA20249_10925.
9. 2-Phospho-D-glycerate <=> Phosphoenolpyruvate. 2-Phospho-D-glycerate <=> Phosphoenolpyruvate + H2O (R00658, EC 4.2.1.11). Catalysed by enolase 1/2/3: LA20249_04850.
10. Phosphoenolpyruvate => Pyruvate. ATP + Pyruvate <=> ADP + Phosphoenolpyruvate (R00200, EC 2.7.1.40). Catalysed by pyruvate kinase: LA20249_02320.

[Further reactions]
- D-Fructose 1,6-bisphosphate => D-Fructose 6-phosphate. D-Fructose 1,6-bisphosphate + H2O <=> D-Fructose 6-phosphate + Orthophosphate (R00762, EC 3.1.3.11). Catalysed by fructose-1,6-bisphosphatase III: LA20249_07300.
- alpha-D-Glucose <=> beta-D-Glucose (R01602, EC 5.1.3.3). Catalysed by aldose 1-epimerase: LA20249_02230, LA20249_03555.
- beta-D-Glucose => beta-D-Glucose 6-phosphate. ATP + beta-D-Glucose <=> ADP + beta-D-Glucose 6-phosphate (R01600, EC 2.7.1.2). Catalysed by glucokinase: LA20249_04195.
- alpha-D-Glucose 6-phosphate <=> beta-D-Glucose 6-phosphate (R02739, EC 5.3.1.9). Catalysed by glucose-6-phosphate isomerase: pgi.
- alpha-D-Glucose 6-phosphate <=> beta-D-Fructose 6-phosphate (R02740, EC 5.3.1.9). Catalysed by glucose-6-phosphate isomerase: pgi.
- Pyruvate <=> Phosphoenolpyruvate. ATP + Pyruvate + H2O <=> AMP + Phosphoenolpyruvate + Orthophosphate (R00199, EC 2.7.9.2). Catalysed by pyruvate, water dikinase: LA20249_02805.
- (S)-Lactate <=> Pyruvate. (S)-Lactate + NAD+ <=> Pyruvate + NADH + H+ (R00703, EC 1.1.1.27). Catalysed by L-lactate dehydrogenase: LA20249_10370.
- Ethanol <=> Acetaldehyde. Ethanol + NAD+ <=> Acetaldehyde + NADH + H+ (R00754, EC 1.1.1.1). Catalysed by acetaldehyde dehydrogenase / alcohol dehydrogenase: LA20249_00585.
- D-Glucose 1-phosphate <=> alpha-D-Glucose 6-phosphate (R00959, EC 5.4.2.2). Catalysed by phosphoglucomutase: LA20249_04990.
- D-Glucose => alpha-D-Glucose 6-phosphate. Protein N(pi)-phospho-L-histidine + D-Glucose <=> Protein histidine + alpha-D-Glucose 6-phosphate (R02738, EC 2.7.1.199). Catalysed by sugar PTS system EIIA component: LA20249_02595, LA20249_06820; glucose PTS system EIICBA or EIICB component: LA20249_06825.
- Salicin => Salicin 6-phosphate. Protein N(pi)-phospho-L-histidine + Salicin <=> Protein histidine + Salicin 6-phosphate (R04394, EC 2.7.1.-). Catalysed by sugar PTS system EIIA component: LA20249_02595, LA20249_06820.
- Salicin 6-phosphate => beta-D-Glucose 6-phosphate. Salicin 6-phosphate + H2O <=> Salicyl alcohol + beta-D-Glucose 6-phosphate (R05134, EC 3.2.1.86). Catalysed by 6-phospho-beta-glucosidase: LA20249_01335, LA20249_01975, LA20249_01980, LA20249_03000, LA20249_03495, LA20249_06645, LA20249_06955, LA20249_07685, LA20249_08840, LA20249_09515, LA20249_09685.
- Arbutin => Arbutin 6-phosphate. Protein N(pi)-phospho-L-histidine + Arbutin <=> Protein histidine + Arbutin 6-phosphate (R05132, EC 2.7.1.-). Catalysed by sugar PTS system EIIA component: LA20249_02595, LA20249_06820.
- Arbutin 6-phosphate => beta-D-Glucose 6-phosphate. Arbutin 6-phosphate + H2O <=> Hydroquinone + beta-D-Glucose 6-phosphate (R05133, EC 3.2.1.86). Catalysed by 6-phospho-beta-glucosidase: LA20249_01335, LA20249_01975, LA20249_01980, LA20249_03000, LA20249_03495, LA20249_06645, LA20249_06955, LA20249_07685, LA20249_08840, LA20249_09515, LA20249_09685.

This pathway is Glycolysis / Gluconeogenesis - Companilactobacillus alimentarius.
KEGG pathway lali00010
Class: Metabolism > Carbohydrate metabolism

[Modules complete in this genome]
- Pyruvate oxidation, pyruvate => acetyl-CoA (M00307)
